MapMan bin: Cellular respiration > oxidative phosphorylation > NADH dehydrogenase complex > module P (proton translocation) > component ND4L/NQO11
Species: Oropetium thomaeum
Database: MapMan bin assignment (PLAZA 5.0)
Identifier: 2.4.1.3.5
Parent bin: Cellular respiration > oxidative phosphorylation > NADH dehydrogenase complex > module P (proton translocation)

Genes assigned to this bin (4):
Ot_Un160_gn40298, Ot_Un164_gn40412, Ot_Un166_gn40508, Ot_Un5_gn41052
